L-homocysteine biosynthesis in Bison bison bison

Class: Amino-acid biosynthesis. Proteins placed by automatic annotation (unreviewed entries).

Sub-pathway: L-homocysteine from S-adenosyl-L-homocysteine
Step 1 of 1: adenosylhomocysteinase (EC 3.13.2.1). Genes: AHCYL1 (A0A6P3GBY9), AHCYL2 (A0A6P3GKI2), AHCY (A0A6P3IMA6)
  S-adenosyl-L-homocysteine + H2O = L-homocysteine + adenosine [RHEA:21708]

Not placed at a step:
Other members. Genes: AHCYL2 (A0A6P3GEB9)
